Citrate cycle (TCA cycle) in Acinetobacter colistiniresistens
Subsystem of 1217696.3 (emmamglass/ProbioticsAndWomensHealth), a genome-scale metabolic model of Acinetobacter colistiniresistens. It holds 12 reactions and 18 genes.
The model file names no subsystems; reactions are grouped by the subsystem or pathway that their identifiers have in BiGG, VMH, KEGG or MetaCyc, so a group may be only a fragment of its pathway.
Gene identifiers with a prefix, such as ads:FPL17_18830, appear to be sequence matches in KEGG and can belong to other species.

- Succinate + Q ⇌ Fumarate + QH2 in the cytosol. Complex_II (EC 1.3.5.1), encoded by ads:FPL17_18830 or ads:FPL17_18825 or ads:FPL17_18835 or ads:FPL17_18820.
- L-Malate ⇌ H2O + Fumarate in the cytosol. Fumarate Hydratase (EC 4.2.1.2), encoded by ads:FPL17_16910 or ahl:AHTJS_07345.
- ATP + CoA + Succinate ⇌ ADP + Phosphate + Succinyl-CoA in the cytosol. Succinate Thiokinase (EC 6.2.1.5), encoded by acal:BUM88_15555 or acal:BUM88_15560.
- Dihydrolipoamide-E + Succinyl-CoA ⇌ S-Succinyldihydrolipoamide-E + CoA in the cytosol. 2-oxoacid dehydrogenase family protein (EC 2.3.1.61), encoded by ads:FPL17_18850.
- 3-Carboxy-1-hydroxypropyl-ThPP + Enzyme N6-(lipoyl)lysine ⇌ TPP + S-Succinyldihydrolipoamide-E in the cytosol. 2-oxoglutarate dehydrogenase E1 component, putative / oxoglutarate decarboxylase, putative / alpha-ketoglutaric dehydrogenase, putative (EC 1.2.4.2), encoded by ads:FPL17_18845.
- 2-Oxoglutarate + TPP + H+ → 3-Carboxy-1-hydroxypropyl-ThPP + CO2 in the cytosol. 2-Oxoglutarate Dehydrogenase E1 Component, Putative / Oxoglutarate Decarboxylase, Putative / Alpha-Ketoglutaric Dehydrogenase, Putative (EC 1.2.4.2), encoded by ads:FPL17_18845.
- NAD + L-Malate ⇌ NADH + Oxaloacetate + H+ in the cytosol. Malate Dehydrogenase (Nad) (EC 1.1.1.299, 1.1.1.37), encoded by ajn:BVL33_15025.
- H2O + Acetyl-CoA + Oxaloacetate → CoA + H+ + Citrate in the cytosol. Citrate Synthase (EC 2.3.3.1, 2.3.3.16, 2.3.3.3), encoded by ads:FPL17_18815.
- Citrate ⇌ H2O + cis-Aconitate in the cytosol. Aconitate Hydratase (EC 4.2.1.3, 4.2.1.4), encoded by ads:FPL17_03570 or ads:FPL17_11385 or psc:A458_11605 or hyf:DTO96_101282.
- cis-Aconitate + H2O ⇌ Isocitrate in the cytosol. Aconitate Hydratase, Cytoplasmic, Putative / Citrate Hydro-Lyase/Aconitase, Putative (EC 4.2.1.3), encoded by ads:FPL17_03570 or ads:FPL17_11385 or psc:A458_11605 or hyf:DTO96_101282.
- Isocitrate + NADP ⇌ NADPH + H+ + Oxalosuccinate in the cytosol. Isocitrate:Nadp+ Oxidoreductase (EC 1.1.1.42), encoded by ads:FPL17_00640 or ads:FPL17_00625.
- Oxalosuccinate + H+ → CO2 + 2-Oxoglutarate in the cytosol. IDH (ambiguous) (EC 1.1.1.42, 4.1.1.-), encoded by ads:FPL17_00640 or ads:FPL17_00625.

Genes: ads:FPL17_18830, ads:FPL17_18825, ads:FPL17_18835, ads:FPL17_18820, ads:FPL17_16910, ahl:AHTJS_07345, ads:FPL17_18850, ads:FPL17_00640, ads:FPL17_00625, acal:BUM88_15555, acal:BUM88_15560, ads:FPL17_03570, ads:FPL17_11385, psc:A458_11605, hyf:DTO96_101282, ads:FPL17_18845, ads:FPL17_18815, ajn:BVL33_15025